Cellular respiration > oxidative phosphorylation > NADH dehydrogenase complex > non-core modules > beta subcomplex > component NDUFB10
Vanilla planifolia, MapMan bin assignment (PLAZA 5.0)

Identifier: 2.4.1.4.2.8
Parent bin: Cellular respiration > oxidative phosphorylation > NADH dehydrogenase complex > non-core modules > beta subcomplex

Genes assigned to this bin (1):
- HPP92_020802
